One subsystem of EMBL GEMs Lysobacter concretionis Ko07 DSM 16239, a genome-scale metabolic model of Lysobacter concretionis Ko07 DSM 16239: 17 reactions and 9 genes.
The model file names no subsystems; reactions are grouped by the subsystem or pathway that their identifiers have in BiGG, VMH, KEGG or MetaCyc, so a group may be only a fragment of its pathway.

1. Lysine oxygenase, EC 1.13.12.2
   L-Lysine + O2 -> CO2 + H+ + H2O + 5-Aminopentanamide  (cytosol)

2. APENTAMAH, EC 3.5.1.30
   H2O + 5-Aminopentanamide -> 5-Aminopentanoate + Ammonia  (cytosol)
   Genes: WP_036193789.1

3. 5-aminopentanoate:2-oxoglutarate aminotransferase, EC 2.6.1.48
   2-Oxoglutarate + 5-Aminopentanoate <-> L-Glutamate + 5-Oxopentanoate  (cytosol)

4. 2 aminoadipate transaminase, EC 2.6.1.39
   L-Glutamate + 2 Oxoadipate <-> 2-Oxoglutarate + L 2 Aminoadipate  (cytosol)

5. D Lysine2 oxoglutarate aminotransferase
   2-Oxoglutarate + D-Lysine <-> D-Glutamate + 6-Amino-2-oxohexanoate  (cytosol)
   Genes: WP_036193327.1

6. PPD2CSPp spontaneous cyclization reaction
   6-Amino-2-oxohexanoate <-> H2O + Delta1-Piperideine-2-carboxylate  (cytosol)

7. L PipecolateNADP 2 oxidoreductase, EC 1.5.1.21
   H+ + NADPH + Delta1-Piperideine-2-carboxylate -> NADP+ + L-Pipecolate  (cytosol)

8. L Pipecolateoxygen 1 6 oxidoreductase, EC 1.5.3.7
   O2 + L-Pipecolate -> H+ + Hydrogen peroxide + 2,3,4,5-Tetrahydropyridine-2-carboxylate  (cytosol)

9. AAPSAS, EC 1.2.1.31, 1.4.1.18
   H+ + H2O + 2,3,4,5-Tetrahydropyridine-2-carboxylate <-> L 2 Aminoadipate 6 semialdehyde  (cytosol)

10. L-aminoadipate-semialdehyde dehydrogenase (NADH), EC 1.2.1.31
   H2O + NAD+ + L 2 Aminoadipate 6 semialdehyde -> 2 H+ + NADH + L 2 Aminoadipate  (cytosol)
   Genes: WP_036193085.1

11. D Lysinepyruvate aminotransferase
   Pyruvate + D-Lysine <-> D-Alanine + 6-Amino-2-oxohexanoate  (cytosol)
   Genes: WP_036193327.1

12. Glutarate-semialdehyde:NAD+ oxidoreductase, EC 1.2.1.20
   H2O + NAD+ + 5-Oxopentanoate -> 2 H+ + NADH + Glutarate  (cytosol)
   Genes: WP_036192651.1 or WP_036192656.1

13. Glutaryl-CoA synthetase, EC 6.2.1.6
   ATP + CoA + Glutarate -> ADP + Phosphate + Glutaryl-CoA  (cytosol)
   Genes: WP_036192023.1

14. Glutaryl-CoA dehydrogenase (citosol), EC 1.3.99.7
   FAD + H+ + Glutaryl-CoA -> Crotonoyl-CoA + CO2 + FADH2  (cytosol)
   Genes: WP_036193205.1

15. Lysine racemase, EC 5.1.1.9
   L-Lysine <-> D-Lysine  (cytosol)

16. 2 Oxoadipatelipoamde 2 oxidoreductase decarboxylating and acceptor succinylating, EC 1.2.4.2
   H+ + 2 Oxoadipate + Lipoamide -> CO2 + S-Glutaryldihydrolipoamide  (cytosol)
   Genes: WP_036193362.1

17. Glutaryl CoAdihydrolipoamide S succinyltransferase, EC 2.3.1.61
   CoA + S-Glutaryldihydrolipoamide -> Dihydrolipoamide + Glutaryl-CoA  (cytosol)
   Genes: WP_036193363.1

Subsystem: Lysine metabolism